Pathway: Pyruvate metabolism - Actinomadura madurae
KEGG pathway amaz00620
Organism: Actinomadura madurae (Prokaryotes > Bacteria > Actinomycetota > Actinomadura)
Genes are placed on KEGG's reference pathway by orthology. The organism may not use every step.
Class: Metabolism > Carbohydrate metabolism

[Pyruvate oxidation, pyruvate => acetyl-CoA (module M00307, complete in this genome)]
(1) Pyruvate + Thiamin diphosphate => 2-(alpha-Hydroxyethyl)thiamine diphosphate. Pyruvate + Thiamin diphosphate <=> 2-(alpha-Hydroxyethyl)thiamine diphosphate + CO2 (R00014, EC 1.2.4.1). Catalysed by pyruvate dehydrogenase E1 component subunit alpha: pdhA (LUW76_10760); pyruvate dehydrogenase E1 component subunit beta: LUW76_10765; pyruvate dehydrogenase E1 component: aceE (LUW76_11530).
(2) 2-(alpha-Hydroxyethyl)thiamine diphosphate + Enzyme N6-(lipoyl)lysine <=> [Dihydrolipoyllysine-residue acetyltransferase] S-acetyldihydrolipoyllysine + Thiamin diphosphate (R03270, EC 1.2.4.1). Catalysed by pyruvate dehydrogenase E1 component subunit alpha: pdhA; pyruvate dehydrogenase E1 component subunit beta: LUW76_10765; pyruvate dehydrogenase E1 component: aceE.
(3) [Dihydrolipoyllysine-residue acetyltransferase] S-acetyldihydrolipoyllysine <=> Acetyl-CoA + Enzyme N6-(dihydrolipoyl)lysine. Acetyl-CoA + Enzyme N6-(dihydrolipoyl)lysine <=> CoA + [Dihydrolipoyllysine-residue acetyltransferase] S-acetyldihydrolipoyllysine (R02569, EC 2.3.1.12). Catalysed by pyruvate dehydrogenase E2 component (dihydrolipoyllysine-residue acetyltransferase): sucB (LUW76_41485), LUW76_10770, LUW76_25455.
- Alternative to steps 1-3: Pyruvate => Acetyl-CoA. Pyruvate + CoA + NAD+ <=> Acetyl-CoA + CO2 + NADH + H+ (R00209, EC 1.2.1.104). Catalysed by pyruvate dehydrogenase E1 component subunit alpha: pdhA; pyruvate dehydrogenase E1 component subunit beta: LUW76_10765; pyruvate dehydrogenase E1 component: aceE; dihydrolipoyl dehydrogenase: lpdA (LUW76_41490), lpdA (LUW76_35790); pyruvate dehydrogenase E2 component (dihydrolipoyllysine-residue acetyltransferase): sucB, LUW76_10770, LUW76_25455. Alternatively: 2 Reduced ferredoxin + Acetyl-CoA + CO2 + 2 H+ <=> 2 Oxidized ferredoxin + Pyruvate + CoA (R01196, EC 1.2.7.11). Catalysed by 2-oxoglutarate/2-oxoacid ferredoxin oxidoreductase subunit alpha: LUW76_30770; 2-oxoglutarate/2-oxoacid ferredoxin oxidoreductase subunit beta: LUW76_30765.
(4) Enzyme N6-(dihydrolipoyl)lysine <=> Enzyme N6-(lipoyl)lysine. Enzyme N6-(dihydrolipoyl)lysine + NAD+ <=> Enzyme N6-(lipoyl)lysine + NADH + H+ (R07618, EC 1.8.1.4). Catalysed by dihydrolipoyl dehydrogenase: lpdA.

[CAM (Crassulacean acid metabolism), dark (module M00168, complete in this genome)]
(1) Phosphoenolpyruvate + CO2 => Oxaloacetate. Orthophosphate + Oxaloacetate <=> H2O + Phosphoenolpyruvate + CO2 (R00345, EC 4.1.1.31). Catalysed by phosphoenolpyruvate carboxylase: LUW76_18545.
(2) Oxaloacetate <=> (S)-Malate. (S)-Malate + NAD+ <=> Oxaloacetate + NADH + H+ (R00342, EC 1.1.1.37). Catalysed by malate dehydrogenase: LUW76_18990.

[Further reactions]
- Pyruvate <=> Phosphoenolpyruvate. ATP + Pyruvate + Orthophosphate <=> AMP + Phosphoenolpyruvate + Diphosphate (R00206, EC 2.7.9.1). Catalysed by pyruvate, orthophosphate dikinase: ppdK (LUW76_40800).
- Phosphoenolpyruvate => Pyruvate. ATP + Pyruvate <=> ADP + Phosphoenolpyruvate (R00200, EC 2.7.1.40). Catalysed by pyruvate kinase: pyk (LUW76_42840).
- Acetyl phosphate => Acetate. Acetyl phosphate + H2O <=> Acetate + Orthophosphate (R00317, EC 3.6.1.7). Catalysed by acylphosphatase: LUW76_39330.
- Acetyl-CoA + Formate <=> Pyruvate. Acetyl-CoA + Formate <=> CoA + Pyruvate (R00212, EC 2.3.1.54). Catalysed by formate C-acetyltransferase: pflB (LUW76_09630).
- Acetate <=> Acetyl adenylate. ATP + Acetate <=> Diphosphate + Acetyl adenylate (R00316, EC 6.2.1.1). Catalysed by acetyl-CoA synthetase: LUW76_25775, LUW76_28580.
- Acetyl adenylate <=> Acetyl-CoA. Acetyl adenylate + CoA <=> AMP + Acetyl-CoA (R00236, EC 6.2.1.1). Catalysed by acetyl-CoA synthetase: LUW76_25775, LUW76_28580.
- Acetyl-CoA => Acetoacetyl-CoA. 2 Acetyl-CoA <=> CoA + Acetoacetyl-CoA (R00238, EC 2.3.1.9). Catalysed by acetyl-CoA C-acetyltransferase: LUW76_38150, LUW76_45225, LUW76_47015, LUW76_05870, LUW76_06080, LUW76_06230, LUW76_16640, LUW76_17505, LUW76_20490, LUW76_32755, LUW76_35085.
- Acetyl-CoA => (S)-Malate. (S)-Malate + CoA <=> Acetyl-CoA + H2O + Glyoxylate (R00472, EC 2.3.3.9). Catalysed by malate synthase: aceB (LUW76_40450).
- (S)-Malate <=> Pyruvate. (S)-Malate + NAD+ <=> Pyruvate + CO2 + NADH + H+ (R00214, EC 1.1.1.38). Catalysed by malate dehydrogenase (oxaloacetate-decarboxylating): LUW76_37910, LUW76_35125.
- Pyruvate => Oxaloacetate. ATP + Pyruvate + HCO3- <=> ADP + Orthophosphate + Oxaloacetate (R00344, EC 6.4.1.1). Catalysed by pyruvate carboxylase: LUW76_33355.
- Pyruvate => Acetate. Pyruvate + Ubiquinone + H2O <=> Acetate + Ubiquinol + CO2 (R03145, EC 1.2.5.1). Catalysed by pyruvate dehydrogenase (quinone): LUW76_36605.
- Acetyl-CoA => Malonyl-CoA. ATP + Acetyl-CoA + HCO3- <=> ADP + Orthophosphate + Malonyl-CoA (R00742, EC 6.4.1.2). Catalysed by acetyl-CoA carboxylase, biotin carboxylase subunit: LUW76_37715; acetyl-CoA/propionyl-CoA/long-chain acyl-CoA carboxylase, biotin carboxylase, biotin carboxyl carrier protein: LUW76_18650.
- Acetyl-CoA => alpha-Isopropylmalate. alpha-Isopropylmalate + CoA <=> Acetyl-CoA + 3-Methyl-2-oxobutanoic acid + H2O (R01213, EC 2.3.3.13). Catalysed by 2-isopropylmalate synthase: cimA (LUW76_38870), leuA (LUW76_40650), LUW76_45695, leuA (LUW76_10095).
- Phosphoenolpyruvate => Pyruvate. Nucleoside triphosphate + Pyruvate <=> NDP + Phosphoenolpyruvate (R02320, EC 2.7.1.40). Catalysed by pyruvate kinase: pyk.
- Oxaloacetate <=> Phosphoenolpyruvate. GTP + Oxaloacetate <=> GDP + Phosphoenolpyruvate + CO2 (R00431, EC 4.1.1.32). Catalysed by phosphoenolpyruvate carboxykinase (GTP): LUW76_43265.
- Oxaloacetate <=> Phosphoenolpyruvate. ITP + Oxaloacetate <=> IDP + Phosphoenolpyruvate + CO2 (R00726, EC 4.1.1.32). Catalysed by phosphoenolpyruvate carboxykinase (GTP): LUW76_43265.
- (S)-Malate <=> Fumarate. (S)-Malate <=> Fumarate + H2O (R01082, EC 4.2.1.2). Catalysed by fumarate hydratase, class I: LUW76_16465; fumarate hydratase, class II: LUW76_16475.
- (S)-Lactate => Pyruvate. (S)-Lactate + 2 Ferricytochrome c <=> Pyruvate + 2 Ferrocytochrome c + 2 H+ (R00196, EC 1.1.2.3). Catalysed by L-lactate dehydrogenase (cytochrome): LUW76_06170, LUW76_29240.
- (S)-Lactate => Acetate. (S)-Lactate + Oxygen <=> Acetate + CO2 + H2O (R00319, EC 1.13.12.4). Catalysed by lactate 2-monooxygenase: LUW76_11915.
- Ethanol <=> Acetaldehyde. Ethanol + NADP+ <=> Acetaldehyde + NADPH + H+ (R00746, EC 1.1.1.2). Catalysed by alcohol dehydrogenase (NADP+): LUW76_24045.
- Acetaldehyde <=> Acetyl-CoA. Acetaldehyde + CoA + NAD+ <=> Acetyl-CoA + NADH + H+ (R00228, EC 1.2.1.10). Catalysed by acetaldehyde dehydrogenase: LUW76_04915.
- Acetaldehyde <=> Acetate. Acetaldehyde + NAD+ + H2O <=> Acetate + NADH + H+ (R00710, EC 1.2.1.3). Catalysed by aldehyde dehydrogenase (NAD+): LUW76_39140, LUW76_45250, LUW76_05820, LUW76_09135.
- Ethanol <=> Acetaldehyde. Ethanol + NAD+ <=> Acetaldehyde + NADH + H+ (R00754, EC 1.1.1.1). Catalysed by alcohol dehydrogenase: LUW76_05990, LUW76_08760; alcohol dehydrogenase, propanol-preferring: LUW76_09820, LUW76_32730.
- (R)-S-Lactoylglutathione => (R)-Lactate. (R)-S-Lactoylglutathione + H2O <=> Glutathione + (R)-Lactate (R01736, EC 3.1.2.6). Catalysed by hydroxyacylglutathione hydrolase: LUW76_48110.
- (R)-S-Lactoylglutathione <=> Methylglyoxal. (R)-S-Lactoylglutathione <=> Glutathione + Methylglyoxal (R02530, EC 4.4.1.5). Catalysed by lactoylglutathione lyase: LUW76_45800.

[Modules complete in this genome]
- CAM (Crassulacean acid metabolism), dark (M00168)
- Pyruvate oxidation, pyruvate => acetyl-CoA (M00307)
